MYB56 targets
Arabidopsis thaliana, PlantRegMap

Transcription factor gene: AT5G17800

Targets with a motif in open or footprinted chromatin (73):
AGD8, ARF1, AT1G06980, AT1G14270, AT1G21065, AT1G24256, AT1G59570, AT1G66090, AT1G66250, AT1G76994, AT1G78910, AT1G78930, AT1G80440, AT2G17695, AT2G25737, AT2G28540, AT2G37990, AT2G40650, AT2G40660, AT3G05990, AT3G06130, AT3G09505, AT3G22100, AT3G26750, AT3G46960,
AT3G48420, AT3G51720, AT3G52800, AT3G61962, AT4G23000, AT4G23515, AT4G39600, AT5G05210, AT5G07770, AT5G13520, AT5G22050, AT5G22530, AT5G47510, AT5G52430, AT5G64395, AT5G64400, AT5G64540, AT5G64541, AT5G65900, ATCRT1, BEN1, BSK3, CIPK18, CPSF160, DAZ3,
DEG10, DREB1A, EDL2, HOL2, IDD2, JAZ10, KLCR1, LOS1, MAKR6, MKK6, MPK2, MYB3, NAGS1, PHL1, PIP1;5, PKS2, PMT6, PSK1, RGL1, SWEET16, TPX2, TRM18, TRM8
